Pathway: Amino sugar and nucleotide sugar metabolism - Cellulosilyticum sp. WCF-2
KEGG pathway cew00520
Organism: Cellulosilyticum sp. WCF-2 (Prokaryotes > Bacteria > Clostridia > Cellulosilyticum)
Projected from a reference pathway through KEGG orthologs, so not all of it need apply to this organism.
Class: Metabolism > Glycan biosynthesis and metabolism

UDP-MurNAc biosynthesis, Fru-6P => UDP-MurNAc (module M00995, complete in this genome):
1. D-Fructose 6-phosphate => D-Glucosamine 6-phosphate. L-Glutamine + D-Fructose 6-phosphate <=> L-Glutamate + D-Glucosamine 6-phosphate (R00768, EC 2.6.1.16). Catalysed by glutamine---fructose-6-phosphate transaminase (isomerizing): glmS (EKH84_12310).
2. D-Glucosamine 6-phosphate <=> alpha-D-Glucosamine 1-phosphate. alpha-D-Glucosamine 1-phosphate <=> D-Glucosamine 6-phosphate (R02060, EC 5.4.2.10). Catalysed by phosphoglucosamine mutase: EKH84_20005.
3. alpha-D-Glucosamine 1-phosphate => N-Acetyl-alpha-D-glucosamine 1-phosphate. Acetyl-CoA + alpha-D-Glucosamine 1-phosphate <=> CoA + N-Acetyl-alpha-D-glucosamine 1-phosphate (R05332, EC 2.3.1.157). Catalysed by bifunctional UDP-N-acetylglucosamine pyrophosphorylase / glucosamine-1-phosphate N-acetyltransferase: glmU (EKH84_08245).
4. N-Acetyl-alpha-D-glucosamine 1-phosphate => UDP-N-acetyl-alpha-D-glucosamine. UTP + N-Acetyl-alpha-D-glucosamine 1-phosphate <=> Diphosphate + UDP-N-acetyl-alpha-D-glucosamine (R00416, EC 2.7.7.23). Catalysed by bifunctional UDP-N-acetylglucosamine pyrophosphorylase / glucosamine-1-phosphate N-acetyltransferase: glmU.
5. UDP-N-acetyl-alpha-D-glucosamine => UDP-N-acetyl-3-(1-carboxyvinyl)-D-glucosamine. Phosphoenolpyruvate + UDP-N-acetyl-alpha-D-glucosamine <=> UDP-N-acetyl-3-(1-carboxyvinyl)-D-glucosamine + Orthophosphate (R00660, EC 2.5.1.7). Catalysed by UDP-N-acetylglucosamine 1-carboxyvinyltransferase: EKH84_00330, murA (EKH84_14325).
6. UDP-N-acetyl-3-(1-carboxyvinyl)-D-glucosamine => UDP-N-acetylmuramate. UDP-N-acetylmuramate + NAD+ <=> UDP-N-acetyl-3-(1-carboxyvinyl)-D-glucosamine + NADH + H+ (R03191, EC 1.3.1.98). Catalysed by UDP-N-acetylmuramate dehydrogenase: murB (EKH84_17525). Alternatively: UDP-N-acetylmuramate + NADP+ <=> UDP-N-acetyl-3-(1-carboxyvinyl)-D-glucosamine + NADPH + H+ (R03192, EC 1.3.1.98). Catalysed by UDP-N-acetylmuramate dehydrogenase: murB.

UDP-Glc biosynthesis, Glc => UDP-Glc (module M00549, complete in this genome):
1. alpha-D-Glucose => alpha-D-Glucose 6-phosphate. ATP + alpha-D-Glucose <=> ADP + alpha-D-Glucose 6-phosphate (R01786, EC 2.7.1.2). Catalysed by glucokinase: EKH84_10770.
2. alpha-D-Glucose 6-phosphate <=> D-Glucose 1-phosphate. D-Glucose 1-phosphate <=> alpha-D-Glucose 6-phosphate (R00959, EC 5.4.2.2). Catalysed by phosphoglucomutase: EKH84_01845.
3. D-Glucose 1-phosphate <=> UDP-glucose. UTP + D-Glucose 1-phosphate <=> Diphosphate + UDP-glucose (R00289, EC 2.7.7.9). Catalysed by UTP--glucose-1-phosphate uridylyltransferase: galU (EKH84_00525).

UDP-Gal biosynthesis, Gal => UDP-Gal (module M00554, complete in this genome):
1. alpha-D-Galactose => alpha-D-Galactose 1-phosphate. ATP + alpha-D-Galactose <=> ADP + alpha-D-Galactose 1-phosphate (R01092, EC 2.7.1.6). Catalysed by galactokinase: EKH84_17725.
2. alpha-D-Galactose 1-phosphate <=> UDP-alpha-D-galactose. UDP-glucose + alpha-D-Galactose 1-phosphate <=> D-Glucose 1-phosphate + UDP-alpha-D-galactose (R00955, EC 2.7.7.12). Catalysed by UDPglucose--hexose-1-phosphate uridylyltransferase: EKH84_17735, EKH84_12500.

GDP-Man biosynthesis, Fru-6P => GDP-Man (module M01000, partly present):
1. D-Fructose 6-phosphate <=> D-Mannose 6-phosphate. D-Mannose 6-phosphate <=> D-Fructose 6-phosphate (R00772, EC 5.3.1.8). Catalysed by mannose-6-phosphate isomerase: EKH84_20030.
2. D-Mannose 6-phosphate <=> D-Mannose 1-phosphate. Reaction R01818. No gene is listed for this step.
3. D-Mannose 1-phosphate <=> GDP-mannose. GTP + D-Mannose 1-phosphate <=> Diphosphate + GDP-mannose (R00885, EC 2.7.7.13). Catalysed by mannose-1-phosphate guanylyltransferase: EKH84_00485.

Further reactions:
  UDP-glucose <=> UDP-alpha-D-galactose (R00291, EC 5.1.3.2). Catalysed by UDP-glucose 4-epimerase: EKH84_06110, galE (EKH84_17730).
  D-Glucosamine 6-phosphate => D-Fructose 6-phosphate. D-Glucosamine 6-phosphate + H2O <=> D-Fructose 6-phosphate + Ammonia (R00765, EC 3.5.99.6). Catalysed by glucosamine-6-phosphate deaminase: nagB (EKH84_19515).
  UDP-N-acetyl-alpha-D-glucosamine <=> UDP-N-acetyl-D-mannosamine (R00420, EC 5.1.3.14). Catalysed by UDP-N-acetylglucosamine 2-epimerase (non-hydrolysing): EKH84_21690.
  N-Acetyl-D-mannosamine 6-phosphate <=> N-Acetyl-D-glucosamine 6-phosphate. N-Acetyl-D-glucosamine 6-phosphate <=> N-Acetyl-D-mannosamine 6-phosphate (R02087, EC 5.1.3.9). Catalysed by N-acylglucosamine-6-phosphate 2-epimerase: EKH84_19475.
  N-Acetyl-D-glucosamine 6-phosphate => D-Glucosamine 6-phosphate. N-Acetyl-D-glucosamine 6-phosphate + H2O <=> D-Glucosamine 6-phosphate + Acetate (R02059, EC 3.5.1.25). Catalysed by N-acetylglucosamine-6-phosphate deacetylase: nagA (EKH84_19260), nagA (EKH84_19465).
  Chitobiose => N-Acetyl-D-glucosamine. Chitobiose + H2O <=> 2 N-Acetyl-D-glucosamine (R00022, EC 3.2.1.52). Catalysed by beta-N-acetylhexosaminidase: EKH84_16985; hexosaminidase: EKH84_19510.
  Chitobiose => N-Acetyl-D-glucosamine + N-Acetyl-alpha-D-glucosamine 1-phosphate. Chitobiose + Orthophosphate <=> N-Acetyl-D-glucosamine + N-Acetyl-alpha-D-glucosamine 1-phosphate (R09942, EC 2.4.1.280). Catalysed by N,N'-diacetylchitobiose phosphorylase: EKH84_19080.
  alpha-D-Glucose 6-phosphate <=> beta-D-Fructose 6-phosphate (R02740, EC 5.3.1.9). Catalysed by glucose-6-phosphate isomerase: EKH84_08005.
  alpha-D-Glucose 6-phosphate <=> D-Fructose 6-phosphate (R13199, EC 5.3.1.9). Catalysed by glucose-6-phosphate isomerase: EKH84_08005.
  D-Glucose 1-phosphate <=> ADP-glucose. ATP + D-Glucose 1-phosphate <=> Diphosphate + ADP-glucose (R00948, EC 2.7.7.27). Catalysed by glucose-1-phosphate adenylyltransferase: EKH84_08230, glgD (EKH84_08235).
  D-Glucose 1-phosphate <=> CDP-glucose. CTP + D-Glucose 1-phosphate <=> Diphosphate + CDP-glucose (R00956, EC 2.7.7.33). Catalysed by glucose-1-phosphate cytidylyltransferase: rfbF (EKH84_21425).
  1,4-beta-D-Xylan => D-Xylose. D-Xylose + 1,4-beta-D-Xylan <=> 1,4-beta-D-Xylan + H2O (R01433, EC 3.2.1.37). Catalysed by xylan 1,4-beta-xylosidase: EKH84_05890, EKH84_13770.
  Arabinan => L-Arabinose. Arabinan + H2O <=> Arabinan + L-Arabinose (R01762, EC 3.2.1.55). Catalysed by alpha-L-arabinofuranosidase: EKH84_06070; arabinoxylan arabinofuranohydrolase: EKH84_01040.
  D-Fructose => D-Fructose 6-phosphate. ATP + D-Fructose <=> ADP + D-Fructose 6-phosphate (R00760, EC 2.7.1.4). Catalysed by fructokinase: EKH84_06635, EKH84_20010, EKH84_03135.
  D-Glucose => alpha-D-Glucose 6-phosphate. Protein N(pi)-phospho-L-histidine + D-Glucose <=> Protein histidine + alpha-D-Glucose 6-phosphate (R02738, EC 2.7.1.199). Catalysed by glucose PTS system EIICBA or EIICB component: EKH84_04895, EKH84_08695.

Other genes on the map:
  pseB (EKH84_21415): UDP-N-acetylglucosamine 4,6-dehydratase (inverting) [K15894; EC 4.2.1.115]
  pseG (EKH84_21380): UDP-2,4-diacetamido-2,4, 6-trideoxy-beta-L-altropyranose hydrolase [K15897; EC 3.6.1.57]
  pseI (EKH84_21385): pseudaminic acid synthase [K15898; EC 2.5.1.97]
  gmd (EKH84_00480): GDP-mannose 4,6-dehydratase [K01711; EC 4.2.1.47]
  EKH84_00475: GDP-mannose 4,6-dehydratase [K15856; EC 1.1.1.281]
  rfbG (EKH84_21375): CDP-glucose 4,6-dehydratase [K01709; EC 4.2.1.45]
  rfbH (EKH84_21420): lipopolysaccharide biosynthesis protein RfbH [K12452; EC 1.17.1.1]

Modules complete in this genome:
  UDP-Glc biosynthesis, Glc => UDP-Glc (M00549)
  UDP-Gal biosynthesis, Gal => UDP-Gal (M00554)
  UDP-GlcNAc biosynthesis, prokaryotes, Fru-6P => UDP-GlcNAc (M00909)
  UDP-MurNAc biosynthesis, Fru-6P => UDP-MurNAc (M00995)
